A KEGG organism pathway
Organism: Lysinibacillus sp. B2A1 (Prokaryotes > Bacteria > Bacilli > Lysinibacillus)
Derived from the reference map by orthology, which does not show that the pathway is active here.

[Reaction sequence 1]
(1) D-Fructose 6-phosphate => D-Glucosamine 6-phosphate. L-Glutamine + D-Fructose 6-phosphate <=> L-Glutamate + D-Glucosamine 6-phosphate (R00768, EC 2.6.1.16). Catalysed by glutamine---fructose-6-phosphate transaminase (isomerizing): glmS (C3943_25790).
(2) D-Glucosamine 6-phosphate <=> alpha-D-Glucosamine 1-phosphate. alpha-D-Glucosamine 1-phosphate <=> D-Glucosamine 6-phosphate (R02060, EC 5.4.2.10). Catalysed by phosphoglucosamine mutase: C3943_25800.
(3) alpha-D-Glucosamine 1-phosphate => N-Acetyl-alpha-D-glucosamine 1-phosphate. Acetyl-CoA + alpha-D-Glucosamine 1-phosphate <=> CoA + N-Acetyl-alpha-D-glucosamine 1-phosphate (R05332, EC 2.3.1.157). Catalysed by bifunctional UDP-N-acetylglucosamine pyrophosphorylase / glucosamine-1-phosphate N-acetyltransferase: glmU (C3943_00520).
(4) N-Acetyl-alpha-D-glucosamine 1-phosphate => UDP-N-acetyl-alpha-D-glucosamine. UTP + N-Acetyl-alpha-D-glucosamine 1-phosphate <=> Diphosphate + UDP-N-acetyl-alpha-D-glucosamine (R00416, EC 2.7.7.23). Catalysed by bifunctional UDP-N-acetylglucosamine pyrophosphorylase / glucosamine-1-phosphate N-acetyltransferase: glmU.
(5) UDP-N-acetyl-alpha-D-glucosamine => UDP-N-acetyl-3-(1-carboxyvinyl)-D-glucosamine. Phosphoenolpyruvate + UDP-N-acetyl-alpha-D-glucosamine <=> UDP-N-acetyl-3-(1-carboxyvinyl)-D-glucosamine + Orthophosphate (R00660, EC 2.5.1.7). Catalysed by UDP-N-acetylglucosamine 1-carboxyvinyltransferase: C3943_03420, murA (C3943_03590).
(6) UDP-N-acetyl-3-(1-carboxyvinyl)-D-glucosamine => UDP-N-acetylmuramate. UDP-N-acetylmuramate + NAD+ <=> UDP-N-acetyl-3-(1-carboxyvinyl)-D-glucosamine + NADH + H+ (R03191, EC 1.3.1.98). Catalysed by UDP-N-acetylmuramate dehydrogenase: murB (C3943_24510). Alternatively: UDP-N-acetylmuramate + NADP+ <=> UDP-N-acetyl-3-(1-carboxyvinyl)-D-glucosamine + NADPH + H+ (R03192, EC 1.3.1.98). Catalysed by UDP-N-acetylmuramate dehydrogenase: murB.

[Reaction sequence 2 (genes listed for only part of it)]
(1) alpha-D-Glucose => alpha-D-Glucose 6-phosphate. Reaction R01786 or R02189. No gene is listed for this step.
(2) alpha-D-Glucose 6-phosphate <=> D-Glucose 1-phosphate. D-Glucose 1-phosphate <=> alpha-D-Glucose 6-phosphate (R00959, EC 5.4.2.2). Catalysed by phosphoglucomutase: C3943_03805.
(3) D-Glucose 1-phosphate <=> UDP-glucose. UTP + D-Glucose 1-phosphate <=> Diphosphate + UDP-glucose (R00289, EC 2.7.7.9). Catalysed by UTP--glucose-1-phosphate uridylyltransferase: galU (C3943_03790).

[Further reactions]
- UDP-glucose <=> UDP-alpha-D-galactose (R00291, EC 5.1.3.2). Catalysed by UDP-glucose 4-epimerase: galE (C3943_03770), galE (C3943_03795), C3943_04660.
- D-Glucosamine 6-phosphate => D-Fructose 6-phosphate. D-Glucosamine 6-phosphate + H2O <=> D-Fructose 6-phosphate + Ammonia (R00765, EC 3.5.99.6). Catalysed by glucosamine-6-phosphate deaminase: nagB (C3943_22890).
- UDP-N-acetyl-alpha-D-glucosamine <=> UDP-N-acetyl-D-mannosamine (R00420, EC 5.1.3.14). Catalysed by UDP-N-acetylglucosamine 2-epimerase (non-hydrolysing): C3943_03535.
- N-Acetyl-D-glucosamine 6-phosphate => D-Glucosamine 6-phosphate. N-Acetyl-D-glucosamine 6-phosphate + H2O <=> D-Glucosamine 6-phosphate + Acetate (R02059, EC 3.5.1.25). Catalysed by N-acetylglucosamine-6-phosphate deacetylase: nagA (C3943_11625).
- alpha-D-Glucose 6-phosphate <=> beta-D-Fructose 6-phosphate (R02740, EC 5.3.1.9). Catalysed by glucose-6-phosphate isomerase: C3943_03800.
- alpha-D-Glucose 6-phosphate <=> D-Fructose 6-phosphate (R13199, EC 5.3.1.9). Catalysed by glucose-6-phosphate isomerase: C3943_03800.
- D-Glucose 1-phosphate => dTDP-glucose. dTTP + D-Glucose 1-phosphate <=> Diphosphate + dTDP-glucose (R02328, EC 2.7.7.24). Catalysed by glucose-1-phosphate thymidylyltransferase: rfbA (C3943_03715).
- D-Fructose => D-Fructose 6-phosphate. ATP + D-Fructose <=> ADP + D-Fructose 6-phosphate (R00760, EC 2.7.1.4). Catalysed by fructokinase: C3943_00835, C3943_20175.

The pathway described above: Amino sugar and nucleotide sugar metabolism - Lysinibacillus sp. B2A1
KEGG pathway lyb00520
Class: Metabolism > Glycan biosynthesis and metabolism

[Modules complete in this genome]
- UDP-GlcNAc biosynthesis, prokaryotes, Fru-6P => UDP-GlcNAc (M00909)
- UDP-MurNAc biosynthesis, Fru-6P => UDP-MurNAc (M00995)
